# Arginine and proline metabolism - Myotis yumanensis (Yuma myotis)
KEGG pathway myum00330
Organism: Myotis yumanensis (Yuma myotis) (Eukaryotes > Animals > Mammals > Chiroptera)
Projected from a reference pathway through KEGG orthologs, so not all of it need apply to this organism.
Class: Metabolism > Amino acid metabolism

Proline metabolism (module M00972, complete in this genome)
(1) L-Ornithine <=> L-Glutamate 5-semialdehyde. L-Ornithine + 2-Oxoglutarate <=> L-Glutamate 5-semialdehyde + L-Glutamate (R00667, EC 2.6.1.13). Catalysed by ornithine--oxo-acid transaminase: OAT (139021643).
(2) L-Glutamate 5-semialdehyde <=> (S)-1-Pyrroline-5-carboxylate. L-Glutamate 5-semialdehyde <=> (S)-1-Pyrroline-5-carboxylate + H2O (R03314). Non-enzymatic.
(3) (S)-1-Pyrroline-5-carboxylate <=> L-Proline. L-Proline + NAD+ <=> (S)-1-Pyrroline-5-carboxylate + NADH + H+ (R01248, EC 1.5.1.2). Catalysed by pyrroline-5-carboxylate reductase: PYCR3 (138993313), PYCR1 (138993712), PYCR2 (138999184). Alternatively: L-Proline + NADP+ <=> (S)-1-Pyrroline-5-carboxylate + NADPH + H+ (R01251, EC 1.5.1.2). Catalysed by pyrroline-5-carboxylate reductase: PYCR3, PYCR1, PYCR2.
(4) L-Proline => (S)-1-Pyrroline-5-carboxylate. L-Proline + Quinone <=> (S)-1-Pyrroline-5-carboxylate + Hydroquinone (R01253, EC 1.5.5.2). Catalysed by proline dehydrogenase: PRODH (138998040).

Creatine pathway (module M00047, complete in this genome)
(1) L-Arginine <=> Guanidinoacetate. L-Arginine + Glycine <=> L-Ornithine + Guanidinoacetate (R00565, EC 2.1.4.1). Catalysed by glycine amidinotransferase: GATM (139015812).
(2) Guanidinoacetate => Creatine. S-Adenosyl-L-methionine + Guanidinoacetate <=> S-Adenosyl-L-homocysteine + Creatine (R01883, EC 2.1.1.2). Catalysed by guanidinoacetate N-methyltransferase: GAMT (139010767).
(3) Creatine => Phosphocreatine. ATP + Creatine <=> ADP + Phosphocreatine (R01881, EC 2.7.3.2). Catalysed by creatine kinase: CKB (139008379), CKMT2 (139008722), 139016128; creatine kinase M-type: CKM (138999631).
(4) Phosphocreatine => Creatinine. Phosphocreatine <=> Creatinine + Orthophosphate (R07420). Non-enzymatic.

Proline biosynthesis, glutamate => proline (module M00015, complete in this genome)
(1) L-Glutamate => L-Glutamyl 5-phosphate. ATP + L-Glutamate <=> ADP + L-Glutamyl 5-phosphate (R00239, EC 2.7.2.11). Catalysed by delta-1-pyrroline-5-carboxylate synthetase: ALDH18A1 (139021866).
(2) L-Glutamyl 5-phosphate => L-Glutamate 5-semialdehyde. L-Glutamate 5-semialdehyde + Orthophosphate + NADP+ <=> L-Glutamyl 5-phosphate + NADPH + H+ (R03313, EC 1.2.1.41). Catalysed by delta-1-pyrroline-5-carboxylate synthetase: ALDH18A1.
(3) L-Glutamate 5-semialdehyde <=> (S)-1-Pyrroline-5-carboxylate. L-Glutamate 5-semialdehyde <=> (S)-1-Pyrroline-5-carboxylate + H2O (R03314). Non-enzymatic.
(4) (S)-1-Pyrroline-5-carboxylate <=> L-Proline. Reaction R01251 (PYCR3, PYCR1, PYCR2), as in step 3 of module M00972.

Polyamine biosynthesis, arginine => ornithine => putrescine (module M00134, complete in this genome)
(1) L-Arginine => L-Ornithine. L-Arginine + H2O <=> L-Ornithine + Urea (R00551, EC 3.5.3.1). Catalysed by arginase: ARG1 (139012167), ARG2 (139012250).
(2) L-Ornithine => Putrescine. L-Ornithine <=> Putrescine + CO2 (R00670, EC 4.1.1.17). Catalysed by ornithine decarboxylase: 139001701, 139003104.

Polyamine biosynthesis, arginine => agmatine => putrescine => spermidine (module M00133, partly present)
(1) L-Arginine => Agmatine. L-Arginine <=> Agmatine + CO2 (R00566, EC 4.1.1.19). Catalysed by arginine decarboxylase: AZIN2 (139003144).
(2) Agmatine => Putrescine. Reaction R01157. No gene is listed for this step.
(3) New starting compound: S-Adenosyl-L-methionine => S-Adenosylmethioninamine. S-Adenosyl-L-methionine + H+ <=> S-Adenosylmethioninamine + CO2 (R00178, EC 4.1.1.50). Catalysed by S-adenosylmethionine decarboxylase: AMD1 (139012254).
(4) S-Adenosylmethioninamine + Putrescine => Spermidine. S-Adenosylmethioninamine + Putrescine <=> 5'-Methylthioadenosine + Spermidine (R01920, EC 2.5.1.16). Catalysed by spermidine synthase: SRM (139002864).

Further reactions
* N4-Acetylaminobutanal => 4-Acetamidobutanoate. N4-Acetylaminobutanal + NAD+ + H2O <=> 4-Acetamidobutanoate + NADH + H+ (R05050, EC 1.2.1.3). Catalysed by aldehyde dehydrogenase (NAD+): ALDH3A2 (138994758), ALDH2 (138998171), ALDH16A1 (138999779), ALDH1B1 (139020997); aldehyde dehydrogenase family 9 member A1: ALDH9A1 (138996369); aldehyde dehydrogenase family 7 member A1: ALDH7A1 (139008848).
* L-Glutamate 5-semialdehyde => L-Glutamate. L-Glutamate 5-semialdehyde + NADP+ + H2O <=> L-Glutamate + NADPH + H+ (R13148, EC 1.2.1.88). Catalysed by 1-pyrroline-5-carboxylate dehydrogenase: ALDH4A1 (139002930).
* L-Arginine => N(omega)-Hydroxyarginine. L-Arginine + Oxygen + NADPH + H+ <=> N(omega)-Hydroxyarginine + NADP+ + H2O (R00558, EC 1.14.13.39). Catalysed by nitric-oxide synthase, brain: NOS1 (138997673); nitric-oxide synthase, inducible: NOS2 (138993670); nitric-oxide synthase, endothelial: NOS3 (139016076).
* N(omega)-Hydroxyarginine => Nitric oxide. NADPH + 2 N(omega)-Hydroxyarginine + 2 Oxygen + H+ <=> NADP+ + 2 Nitric oxide + 2 L-Citrulline + 2 H2O (R00111, EC 1.14.13.39). Catalysed by nitric-oxide synthase, brain: NOS1; nitric-oxide synthase, inducible: NOS2; nitric-oxide synthase, endothelial: NOS3.
* 4-Guanidinobutanoate <=> 4-Aminobutanoate. 4-Guanidinobutanoate + H2O <=> 4-Aminobutanoate + Urea (R01990, EC 3.5.3.7). Catalysed by taurocyamine/4-guanidinobutanoate/3-guanidinopropanoate hydrolase: AGMAT (139002903).
* 4-Aminobutanoate => 4-Guanidinobutanoate. L-Arginine + 4-Aminobutanoate <=> L-Ornithine + 4-Guanidinobutanoate (R01989, EC 2.1.4.1). Catalysed by glycine amidinotransferase: GATM.
* 4-Aminobutanoate <=> Homocarnosine. ATP + L-Histidine + 4-Aminobutanoate <=> ADP + Orthophosphate + Homocarnosine (R01991, EC 6.3.2.11). Catalysed by carnosine synthase: CARNS1 (139018812).
* 4-Aminobutanoate => Homocarnosine. Homocarnosine + H2O <=> 4-Aminobutanoate + L-Histidine (R01992, EC 3.4.13.18, 3.4.13.20). Catalysed by beta-Ala-His dipeptidase: CNDP1 (139013950); cytosolic nonspecific dipeptidase: CNDP2 (139013949).
* Putrescine => 4-Aminobutyraldehyde. Putrescine + Oxygen + H2O <=> 4-Aminobutyraldehyde + Ammonia + Hydrogen peroxide (R01151, EC 1.4.3.22). Catalysed by diamine oxidase: 139016687, 139016688.
* 4-Aminobutyraldehyde => 4-Aminobutanoate. 4-Aminobutyraldehyde + NADP+ + H2O <=> 4-Aminobutanoate + NADPH + H+ (R01986, EC 1.2.1.3). Catalysed by aldehyde dehydrogenase (NAD+): ALDH3A2, ALDH2, ALDH16A1, ALDH1B1; aldehyde dehydrogenase family 9 member A1: ALDH9A1; aldehyde dehydrogenase family 7 member A1: ALDH7A1.
* 4-Aminobutyraldehyde => 4-Aminobutanoate. 4-Aminobutyraldehyde + NAD+ + H2O <=> 4-Aminobutanoate + NADH + H+ (R02549, EC 1.2.1.3). Catalysed by aldehyde dehydrogenase (NAD+): ALDH3A2, ALDH2, ALDH16A1, ALDH1B1; aldehyde dehydrogenase family 9 member A1: ALDH9A1; aldehyde dehydrogenase family 7 member A1: ALDH7A1.
* Putrescine => N-Acetylputrescine. Acetyl-CoA + Putrescine <=> CoA + N-Acetylputrescine (R01154, EC 2.3.1.57). Catalysed by diamine N-acetyltransferase: SAT2 (138993782).
* S-Adenosylmethioninamine + Spermidine => Spermine. S-Adenosylmethioninamine + Spermidine <=> 5'-Methylthioadenosine + Spermine (R02869, EC 2.5.1.22). Catalysed by spermine synthase: SMS (139003296).
* L-Glutamate 5-semialdehyde => L-Glutamate. L-Glutamate 5-semialdehyde + NAD+ + H2O <=> L-Glutamate + NADH + H+ (R00245, EC 1.2.1.88). Catalysed by 1-pyrroline-5-carboxylate dehydrogenase: ALDH4A1.
* (S)-1-Pyrroline-5-carboxylate => L-Glutamate. (S)-1-Pyrroline-5-carboxylate + NAD+ + 2 H2O <=> L-Glutamate + NADH + H+ (R00707, EC 1.2.1.88). Catalysed by 1-pyrroline-5-carboxylate dehydrogenase: ALDH4A1.
* L-Proline => Hydroxyproline. L-Proline + 2-Oxoglutarate + Oxygen <=> Hydroxyproline + Succinate + CO2 (R01252, EC 1.14.11.2). Catalysed by prolyl 4-hydroxylase: P4HA2 (139010509), P4HA3 (139017335), P4HA1 (139022012).
* Hydroxyproline => L-1-Pyrroline-3-hydroxy-5-carboxylate. Hydroxyproline + Quinone <=> L-1-Pyrroline-3-hydroxy-5-carboxylate + Hydroquinone (R03295, EC 1.5.5.3). Catalysed by hydroxyproline dehydrogenase: PRODH2 (138996877).
* L-1-Pyrroline-3-hydroxy-5-carboxylate => Hydroxyproline. Hydroxyproline + NAD+ <=> L-1-Pyrroline-3-hydroxy-5-carboxylate + NADH + H+ (R03291, EC 1.5.1.2). Catalysed by pyrroline-5-carboxylate reductase: PYCR3, PYCR1, PYCR2.
* L-1-Pyrroline-3-hydroxy-5-carboxylate => Hydroxyproline. Hydroxyproline + NADP+ <=> L-1-Pyrroline-3-hydroxy-5-carboxylate + NADPH + H+ (R03293, EC 1.5.1.2). Catalysed by pyrroline-5-carboxylate reductase: PYCR3, PYCR1, PYCR2.
* L-4-Hydroxyglutamate semialdehyde => L-erythro-4-Hydroxyglutamate. L-erythro-4-Hydroxyglutamate + NADH + H+ <=> L-4-Hydroxyglutamate semialdehyde + NAD+ + H2O (R05051, EC 1.2.1.88). Catalysed by 1-pyrroline-5-carboxylate dehydrogenase: ALDH4A1.
* L-erythro-4-Hydroxyglutamate => (4R)-4-Hydroxy-2-oxoglutarate. L-erythro-4-Hydroxyglutamate + 2-Oxoglutarate <=> (4R)-4-Hydroxy-2-oxoglutarate + L-Glutamate (R05052, EC 2.6.1.1). Catalysed by aspartate aminotransferase, cytoplasmic: GOT1L1 (139004882), GOT1 (139021828); aspartate aminotransferase, mitochondrial: GOT2 (138996739).
* (4R)-4-Hydroxy-2-oxoglutarate => Glyoxylate + Pyruvate. (4R)-4-Hydroxy-2-oxoglutarate <=> Pyruvate + Glyoxylate (R00471, EC 4.1.3.16). Catalysed by 4-hydroxy-2-oxoglutarate aldolase: HOGA1 (139021846).
* L-1-Pyrroline-3-hydroxy-5-carboxylate => L-erythro-4-Hydroxyglutamate. L-1-Pyrroline-3-hydroxy-5-carboxylate + NAD+ + 2 H2O <=> L-erythro-4-Hydroxyglutamate + NADH + H+ (R04444, EC 1.2.1.88). Catalysed by 1-pyrroline-5-carboxylate dehydrogenase: ALDH4A1.
* L-1-Pyrroline-3-hydroxy-5-carboxylate => L-erythro-4-Hydroxyglutamate. L-1-Pyrroline-3-hydroxy-5-carboxylate + NADP+ + 2 H2O <=> L-erythro-4-Hydroxyglutamate + NADPH + H+ (R04445, EC 1.2.1.88). Catalysed by 1-pyrroline-5-carboxylate dehydrogenase: ALDH4A1.
* D-Proline => 1-Pyrroline-2-carboxylate. D-Proline + Oxygen <=> 1-Pyrroline-2-carboxylate + Hydrogen peroxide (R02894, EC 1.4.3.3). Catalysed by D-amino-acid oxidase: DAO (138997860).
* Peptide => L-Proline. Peptide + H2O <=> L-Proline + Peptide (R00135, EC 3.4.11.5). Catalysed by cytosol aminopeptidase: LAP3 (138997296).
* trans-3-Hydroxy-L-proline => 1-Pyrroline-2-carboxylate. trans-3-Hydroxy-L-proline <=> 1-Pyrroline-2-carboxylate + H2O (R04374, EC 4.2.1.77). Catalysed by trans-L-3-hydroxyproline dehydratase: L3HYPDH (139002579).

Modules complete in this genome
* Polyamine biosynthesis, arginine => ornithine => putrescine (M00134)
* Creatine pathway (M00047)
* Proline biosynthesis, glutamate => proline (M00015)
* Proline degradation, proline => glutamate (M00970)
* Proline metabolism (M00972)
